A KEGG organism pathway
Organism: Streptomyces armeniacus (Prokaryotes > Bacteria > Actinomycetota > Streptomyces)
The steps and any description are KEGG's general ones. This genome's genes are matched to them by orthology.

## Interactions and regulation (reference wiring, genes placed by orthology)
  Orthophosphate is linked to the complex of DVA86_25035 [pstB] + pstA + pstC + pstS/DVA86_14560 [pstS] (relation type not given).
  Teichoic acid is linked to the complex of DVA86_07990 [tagH] + DVA86_07985 [tagG] (relation type not given).
  Alkanesulfonate is linked to the complex of DVA86_20940 [ssuB] + DVA86_20945 [ssuC] + DVA86_07240 [ssuA]/DVA86_20935 [ssuA] (relation type not given).
  Oleandomycin is linked to the complex of DVA86_04780 [oleC4]/DVA86_24780 [oleC4] + DVA86_04775 [oleC5]/DVA86_24785 [oleC5] (relation type not given).
  Spermidine/Putrescine is linked to the complex of DVA86_30690 [potA] + DVA86_30685 [potB] + DVA86_30680 [potC] + DVA86_30695 [potD] (relation type not given).
  Thiamine is linked to the complex of DVA86_11860 [thiQ] + DVA86_11855 [thiP] + DVA86_11850 [thiB] (relation type not given).
  Molybdate is linked to the complex of modB + modA (relation type not given).
  L-Glutamate is linked to the complex of DVA86_30100 [gluA] + DVA86_30085 [gluD] + DVA86_30090 [gluC] + DVA86_30095 [gluB] (relation type not given).
  Maltose/Maltodextrin is linked to DVA86_28215 [msmX] (relation type not given).
  Betaine/Choline/L-Proline is linked to the complex of DVA86_09955 [proV] + DVA86_09950 [proW] + DVA86_01850 [proX]/DVA86_09940 [proX]/DVA86_09945 [proX] (relation type not given).
  Betaine/Choline/L-Proline is linked to the complex of DVA86_26850 [opuA]/DVA86_27460 [opuA] + DVA86_26855 [opuBD] group (DVA86_26855 [opuBD], DVA86_26860 [opuBD], DVA86_27455 [opuBD], DVA86_27465 [opuBD]) + DVA86_26865 [opuC]/DVA86_27450 [opuC] (relation type not given).
  Galactose oligosaccharide/Cyclomaltodextrin/Maltodextrin is linked to the complex of DVA86_28215 [msmX] + DVA86_24675 [ganQ] + DVA86_24680 [ganP] + DVA86_24685 [cycB]/DVA86_24690 [cycB] (relation type not given).
  L-Valine/L-Leucine/L-Isoleucine is linked to the complex of DVA86_23270 [livF]/DVA86_23635 [livF]/DVA86_28515 [livF] + DVA86_23275 [livG]/DVA86_23640 [livG]/DVA86_28520 [livG] + DVA86_23645 [livM]/DVA86_28530 [livM] + DVA86_23280 [livH]/DVA86_23650 [livH]/DVA86_28525 [livH] + DVA86_05915 [livK]/DVA86_23285 [livK]/DVA86_23655 [livK] (relation type not given).
  Melibiose/Raffinose/Isomaltotriose is linked to the complex of DVA86_28215 [msmX] + DVA86_07510 [msmG]/DVA86_13490 [msmG]/DVA86_26305 [msmG] + DVA86_07505 [msmF]/DVA86_13485 [msmF]/DVA86_26310 [msmF] + DVA86_07500 [msmE]/DVA86_13480 [msmE]/DVA86_26315 [msmE] (relation type not given).
  Mannitol/D-Sorbitol is linked to the complex of DVA86_28215 [msmX] + DVA86_00770 [smoG] + DVA86_00765 [smoF] + DVA86_00760 [smoE] (relation type not given).
  D-Methionine is linked to the complex of DVA86_06390 [metN] + DVA86_06395 [metI] + DVA86_06400 [metQ] (relation type not given).
  Urea is linked to DVA86_26735 [urtA] (relation type not given).
  Sucrose/Maltose/alpha,alpha-Trehalose is linked to the complex of DVA86_11080 [aglE] + DVA86_28215 [msmX] + DVA86_11070 [aglG] + DVA86_11075 [aglF] (relation type not given).
  Oligopeptide is linked to the complex of DVA86_07370 [oppF]/DVA86_22565 [oppF] + DVA86_22560 [oppD] + DVA86_22555 [oppC] + DVA86_22550 [oppB] + DVA86_22540 [oppA] (relation type not given).
  alpha,alpha-Trehalose/Maltose is linked to DVA86_11090 [thuE]/DVA86_14645 [thuE] (relation type not given).
  N-Acetyl-D-glucosamine is linked to the complex of DVA86_09795 [ngcG] + DVA86_09800 [ngcF] + ngcE (relation type not given).
  Cellobiose is linked to the complex of DVA86_28215 [msmX] + DVA86_11920 [cebG] + DVA86_11925 [cebF] + DVA86_11930 [cebE] (relation type not given).
  alpha-1,5-L-Arabinobiose/alpha-1,5-L-Arabinotriose/alpha-1,5-L-Arabinotetraose is linked to DVA86_28215 [msmX] (relation type not given).
  Chitobiose is linked to the complex of DVA86_01425 [dasC]/DVA86_11330 [dasC]/DVA86_22495 [dasC] + DVA86_01430 [dasB]/DVA86_11325 [dasB] + DVA86_01435 [dasA]/DVA86_03990 [dasA]/DVA86_11320 [dasA] + DVA86_28215 [msmX] (relation type not given).
  Xylobiose is linked to the complex of DVA86_21885 [bxlG] + DVA86_21890 [bxlF] + DVA86_21895 [bxlE] (relation type not given).
  Coelichelin/Fe-enterobactin is linked to the complex of DVA86_22440 [desE] group (DVA86_22440 [desE], DVA86_24725 [desE], DVA86_27675 [desE], DVA86_03660 [fagD], DVA86_06275 [fagD], DVA86_21925 [fagD], DVA86_28380 [fagD]) + DVA86_03665 [fepD] group (DVA86_03665 [fepD], DVA86_06260 [fepD], DVA86_21960 [fepD], DVA86_27670 [fepD]) + DVA86_03675 [fepC] group (DVA86_03675 [fepC], DVA86_06270 [fepC], DVA86_21950 [fepC], DVA86_27660 [fepC]) + DVA86_03670 [fepG] group (DVA86_03670 [fepG], DVA86_06265 [fepG], DVA86_21955 [fepG], DVA86_27665 [fepG]) (relation type not given).
  D-Glucose/D-Mannose is linked to DVA86_28215 [msmX] (relation type not given).
  Adenosine/Inosine/Uridine is linked to the complex of DVA86_34140 [bmpA] + DVA86_28500 [nupC] + DVA86_28510 [nupA] + DVA86_28505 [nupB] (relation type not given).
  Zinc cation is linked to the complex of DVA86_19830 [znuC] + DVA86_19835 [znuB] + DVA86_19825 [znuA] (relation type not given).
  D-Xylose is linked to the complex of DVA86_09780 [xylG] + DVA86_09775 [xylH] + DVA86_09785 [xylF] (relation type not given).
  AI-2/D-Ribose/D-Xylose is linked to the complex of DVA86_00940 [rbsA] group (DVA86_00940 [rbsA], DVA86_07605 [rbsA], DVA86_08705 [rbsA], DVA86_12115 [rbsA]) + DVA86_00945 [rbsC] group (DVA86_00945 [rbsC], DVA86_07600 [rbsC], DVA86_08710 [rbsC], DVA86_25475 [rbsC]) + DVA86_00950 [rbsB] group (DVA86_00950 [rbsB], DVA86_07595 [rbsB], DVA86_08685 [rbsB], DVA86_25470 [rbsB]) (relation type not given).
  D-Galactofuranose is linked to the complex of DVA86_16700 [ytfQ] + DVA86_16705 [ytfR] + DVA86_16710 [ytfT]/DVA86_16715 [ytfT] (relation type not given).
  Cobalt ion is linked to the complex of cbiQ + DVA86_00880 [cbiM] + DVA86_00865 [cbiO]/DVA86_31705 [cbiO] + DVA86_00875 [cbiN] (relation type not given).
  Nickel is linked to the complex of cbiQ + DVA86_00880 [cbiM] + DVA86_00865 [cbiO]/DVA86_31705 [cbiO] (relation type not given).
  Biotin is linked to DVA86_33550 [bioY] (relation type not given).
  D-Rhamnose is linked to the complex of DVA86_04715 [rhaT] + DVA86_04705 [rhaQ] + DVA86_04710 [rhaP] + rhaS (relation type not given).
  Biotin is linked to the complex of DVA86_22070 [ecfT] + DVA86_33550 [bioY] (relation type not given).

## Genes
  DVA86_07240: ABC transporter substrate-binding protein [K15553]
  DVA86_20935: aliphatic sulfonate ABC transporter substrate-binding protein [K15553]
  DVA86_20945: ABC transporter permease [K15554]
  DVA86_20940: ABC transporter ATP-binding protein [K15555; EC 7.6.2.14]
  modA (DVA86_13905): (GenBank) molybdate ABC transporter substrate-binding protein [K02020]
  modB (DVA86_13910): (GenBank) molybdate ABC transporter permease subunit [K02017; EC 7.3.2.5]
  DVA86_11850: thiamine ABC transporter substrate-binding protein [K02064]
  DVA86_11855: iron ABC transporter permease [K02063]
  DVA86_11860: ABC transporter ATP-binding protein [K02062; EC 7.6.2.15]
  DVA86_30695: spermidine/putrescine ABC transporter substrate-binding protein [K11069]
  DVA86_30680: ABC transporter permease [K11070]
  DVA86_30685: ABC transporter permease [K11071]
  DVA86_30690: ABC transporter ATP-binding protein [K11072; EC 7.6.2.11]
  DVA86_01850: glycine/betaine ABC transporter substrate-binding protein [K02002]
  DVA86_09940: glycine/betaine ABC transporter substrate-binding protein [K02002]
  DVA86_09945: glycine/betaine ABC transporter substrate-binding protein [K02002]
  DVA86_09950: ABC transporter permease subunit [K02001]
  DVA86_09955: ATP-binding cassette domain-containing protein [K02000; EC 7.6.2.9]
  DVA86_26865: amino acid ABC transporter substrate-binding protein [K05845]
  DVA86_27450: hypothetical protein [K05845]
  DVA86_26855: ABC transporter permease [K05846]
  DVA86_26860: ABC transporter permease [K05846]
  DVA86_27455: ABC transporter permease [K05846]
  DVA86_27465: ABC transporter permease [K05846]
  DVA86_26850: ATP-binding cassette domain-containing protein [K05847; EC 7.6.2.9]
  DVA86_27460: ABC transporter ATP-binding protein [K05847; EC 7.6.2.9]
  DVA86_28215: sn-glycerol-3-phosphate ABC transporter ATP-binding protein UgpC [K10112; EC 7.5.2.-]
  DVA86_24685: extracellular solute-binding protein [K15770]
  DVA86_24690: extracellular solute-binding protein [K15770]
  DVA86_24680: sugar ABC transporter permease [K15771]
  DVA86_24675: carbohydrate ABC transporter permease [K15772]
  DVA86_07500: extracellular solute-binding protein [K10117]
  DVA86_13480: extracellular solute-binding protein [K10117]
  DVA86_26315: extracellular solute-binding protein [K10117]
  DVA86_07505: sugar ABC transporter permease [K10118]
  DVA86_13485: sugar ABC transporter permease [K10118]
  DVA86_26310: sugar ABC transporter permease [K10118]
  DVA86_07510: carbohydrate ABC transporter permease [K10119]
  DVA86_13490: carbohydrate ABC transporter permease [K10119]
  DVA86_26305: carbohydrate ABC transporter permease [K10119]
  DVA86_00760: sugar ABC transporter substrate-binding protein [K10227]
  DVA86_00765: sugar ABC transporter permease [K10228]
  DVA86_00770: carbohydrate ABC transporter permease [K10229]
  DVA86_11080: carbohydrate ABC transporter substrate-binding protein [K10232]
  DVA86_11075: ABC transporter permease subunit [K10233]
  DVA86_11070: carbohydrate ABC transporter permease [K10234]
  DVA86_11090: ABC transporter substrate-binding protein [K10236]
  DVA86_14645: extracellular solute-binding protein [K10236]
  ngcE (DVA86_09805): (GenBank) carbohydrate ABC transporter, N-acetylglucosamine/diacetylchitobiose-binding protein [K10200]
  DVA86_09800: sugar ABC transporter permease [K10201]
  DVA86_09795: carbohydrate ABC transporter permease [K10202]
  DVA86_11930: carbohydrate ABC transporter substrate-binding protein [K10240]
  DVA86_11925: sugar ABC transporter permease [K10241]
  DVA86_11920: carbohydrate ABC transporter permease [K10242]
  DVA86_01435: extracellular solute-binding protein [K17329]
  DVA86_03990: extracellular solute-binding protein [K17329]
  DVA86_11320: extracellular solute-binding protein [K17329]
  DVA86_01430: sugar ABC transporter permease [K17330]
  DVA86_11325: sugar ABC transporter permease [K17330]
  DVA86_01425: carbohydrate ABC transporter permease [K17331]
  DVA86_11330: carbohydrate ABC transporter permease [K17331]
  DVA86_22495: carbohydrate ABC transporter permease [K17331]
  DVA86_21895: extracellular solute-binding protein [K17326]
  DVA86_21890: sugar ABC transporter permease [K17327]
  DVA86_21885: carbohydrate ABC transporter permease [K17328]
  DVA86_18000: sugar ABC transporter substrate-binding protein [K10546]
  DVA86_18010: sugar ABC transporter permease [K10547]
  DVA86_18005: ATP-binding cassette domain-containing protein [K10548; EC 7.5.2.-]
  DVA86_34140: BMP family ABC transporter substrate-binding protein [K07335]
  DVA86_28505: ABC transporter permease [K23535]
  DVA86_28500: ABC transporter permease [K23536]
  DVA86_28510: ABC transporter ATP-binding protein [K23537]
  DVA86_00950: sugar ABC transporter substrate-binding protein [K10439]
  DVA86_07595: BMP family ABC transporter substrate-binding protein [K10439]
  DVA86_08685: sugar ABC transporter substrate-binding protein [K10439]
  DVA86_25470: hypothetical protein [K10439]
  DVA86_00945: ABC transporter permease [K10440]
  DVA86_07600: ABC transporter permease [K10440]
  DVA86_08710: ABC transporter permease [K10440]
  DVA86_25475: ABC transporter permease [K10440]
  DVA86_00940: sugar ABC transporter ATP-binding protein [K10441; EC 7.5.2.7]
  DVA86_07605: sugar ABC transporter ATP-binding protein [K10441; EC 7.5.2.7]
  DVA86_08705: sugar ABC transporter ATP-binding protein [K10441; EC 7.5.2.7]
  DVA86_12115: sugar ABC transporter ATP-binding protein [K10441; EC 7.5.2.7]
  DVA86_16700: LacI family transcriptional regulator [K23508]
  DVA86_16710: ABC transporter permease [K23509]
  DVA86_16715: ABC transporter permease [K23509]
  DVA86_16705: sugar ABC transporter ATP-binding protein [K10820; EC 7.5.2.9]
  DVA86_09785: ABC transporter substrate-binding protein [K10543]
  DVA86_09775: sugar ABC transporter permease [K10544]
  DVA86_09780: sugar ABC transporter ATP-binding protein [K10545; EC 7.5.2.10]
  rhaS (DVA86_04700): (GenBank) rhamnose ABC transporter substrate-binding protein [K10559]
  DVA86_04710: ABC transporter permease [K10560]
  DVA86_04705: ABC transporter permease [K10561]
  DVA86_04715: sugar ABC transporter ATP-binding protein [K10562; EC 7.5.2.-]
  DVA86_14560: phosphate ABC transporter substrate-binding protein [K02040]
  pstS (DVA86_25050): (GenBank) phosphate ABC transporter substrate-binding protein PstS [K02040]
  pstC (DVA86_25045): (GenBank) phosphate ABC transporter permease subunit PstC [K02037]
  pstA (DVA86_25040): (GenBank) phosphate ABC transporter permease PtsA [K02038]
  DVA86_25035: phosphate ABC transporter ATP-binding protein [K02036; EC 7.3.2.1]
  DVA86_30095: glutamate-binding protein [K10005]
  DVA86_30090: amino acid ABC transporter permease [K10006]
  DVA86_30085: amino acid ABC transporter permease [K10007]
  DVA86_30100: amino acid ABC transporter ATP-binding protein [K10008; EC 7.4.2.1]
  DVA86_05915: hypothetical protein [K01999]
  DVA86_23285: amino acid ABC transporter substrate-binding protein [K01999]
  DVA86_23655: branched-chain amino acid ABC transporter substrate-binding protein [K01999]
  DVA86_23280: branched-chain amino acid ABC transporter permease [K01997]
  DVA86_23650: branched-chain amino acid ABC transporter permease [K01997]
  DVA86_28525: branched-chain amino acid ABC transporter permease [K01997]
  DVA86_23645: branched-chain amino acid ABC transporter permease [K01998]
  DVA86_28530: branched-chain amino acid ABC transporter permease [K01998]
  DVA86_23275: ATP-binding cassette domain-containing protein [K01995]
  DVA86_23640: ABC transporter ATP-binding protein [K01995]
  DVA86_28520: ABC transporter ATP-binding protein [K01995]
  DVA86_23270: ABC transporter ATP-binding protein [K01996]
  DVA86_23635: ABC transporter ATP-binding protein [K01996]
  DVA86_28515: ABC transporter ATP-binding protein [K01996]
  DVA86_06400: ABC transporter substrate-binding protein [K02073]
  DVA86_06395: ABC transporter permease [K02072]
  DVA86_06390: ATP-binding cassette domain-containing protein [K02071]
  DVA86_26735: hypothetical protein [K11959]
  DVA86_22540: ABC transporter substrate-binding protein [K15580]
  DVA86_22550: ABC transporter permease [K15581]
  DVA86_22555: ABC transporter permease [K15582]
  DVA86_07370: ABC transporter ATP-binding protein [K10823]
  DVA86_22560: ABC transporter ATP-binding protein [K15583]
  DVA86_22565: ATP-binding cassette domain-containing protein [K10823]
  DVA86_22440: ABC transporter substrate-binding protein [K25287]
  DVA86_24725: ABC transporter substrate-binding protein [K25287]
  DVA86_27675: ABC transporter substrate-binding protein [K25287]
  DVA86_03660: iron-siderophore ABC transporter substrate-binding protein [K25286]
  DVA86_06275: iron-siderophore ABC transporter substrate-binding protein [K25286]
  DVA86_21925: iron-siderophore ABC transporter substrate-binding protein [K25286]
  DVA86_28380: iron-siderophore ABC transporter substrate-binding protein [K25286]
  DVA86_03665: iron ABC transporter permease [K23186]
  DVA86_06260: iron ABC transporter permease [K23186]
  DVA86_21960: iron ABC transporter permease [K23186]
  DVA86_27670: iron ABC transporter permease [K23186]
  DVA86_03670: iron ABC transporter permease [K23187]
  DVA86_06265: iron ABC transporter permease [K23187]
  DVA86_21955: iron ABC transporter permease [K23187]
  DVA86_27665: hypothetical protein [K23187]
  DVA86_03675: ABC transporter ATP-binding protein [K23188; EC 7.2.2.17, 7.2.2.-]
  DVA86_06270: ABC transporter ATP-binding protein [K23188; EC 7.2.2.17, 7.2.2.-]
  DVA86_21950: ABC transporter ATP-binding protein [K23188; EC 7.2.2.17, 7.2.2.-]
  DVA86_27660: ABC transporter ATP-binding protein [K23188; EC 7.2.2.17, 7.2.2.-]
  DVA86_19825: zinc ABC transporter substrate-binding protein [K09815]
  DVA86_19835: metal ABC transporter permease [K09816]
  DVA86_19830: metal ABC transporter ATP-binding protein [K09817; EC 7.2.2.20]
  DVA86_00875: energy-coupling factor ABC transporter substrate-binding protein [K02009]
  DVA86_00880: energy-coupling factor ABC transporter permease [K02007]
  cbiQ (DVA86_00870): (GenBank) cobalt ECF transporter T component CbiQ [K02008]
  cbiQ (DVA86_31700): (GenBank) cobalt ECF transporter T component CbiQ [K02008]
  DVA86_00865: ATP-binding cassette domain-containing protein [K02006]
  DVA86_31705: ABC transporter ATP-binding protein [K02006]
  DVA86_33550: biotin transporter BioY [K03523]
  DVA86_22070: energy-coupling factor transporter transmembrane protein EcfT [K16785]
  DVA86_07985: ABC transporter permease [K09692]
  DVA86_07990: ABC transporter ATP-binding protein [K09693; EC 7.5.2.4]
  DVA86_04775: ABC transporter permease [K18233]
  DVA86_24785: ABC transporter permease [K18233]
  DVA86_04780: ATP-binding cassette domain-containing protein [K18232]
  DVA86_24780: ATP-binding cassette domain-containing protein [K18232]
  DVA86_11150: ABC transporter permease [K09811]
  ftsE (DVA86_11145): (GenBank) cell division ATP-binding protein FtsE [K09812]
  cydD (DVA86_29850): (GenBank) thiol reductant ABC exporter subunit CydD [K16014]

Name of this pathway: ABC transporters - Streptomyces armeniacus
KEGG pathway sarm02010
Class: Environmental Information Processing > Membrane transport

The ATP-binding cassette (ABC) transporters form one of the largest known protein families, and are widespread in bacteria, archaea, and eukaryotes. They couple ATP hydrolysis to active transport of a wide variety of substrates such as ions, sugars, lipids, sterols, peptides, proteins, and drugs. The structure of a prokaryotic ABC transporter usually consists of three components; typically two integral membrane proteins each having six transmembrane segments, two peripheral proteins that bind and hydrolyze ATP, and a periplasmic (or lipoprotein) substrate-binding protein. Many of the genes for the three components form operons as in fact observed in many bacterial and archaeal genomes. On the other hand, in a typical eukaryotic ABC transporter, the membrane spanning protein and the ATP-binding protein are fused, forming a multi-domain protein with the membrane-spanning domain (MSD) and the nucleotide-binding domain (NBD).
